One subsystem of AGORA2 Bifidobacterium animalis subsp animalis YL2, a genome-scale metabolic model of Bifidobacterium animalis subsp animalis YL2, version 2.01: 10 reactions and 9 genes.

1. 3-deoxy-D-arabino-heptulosonate 7-phosphate synthetase, EC 4.1.2.15
   D-Erythrose 4-phosphate + Water + Phosphoenolpyruvate → 2-Dehydro-3-deoxy-D-arabino-heptonate 7-phosphate + hydrogenphosphate  (cytosol)
   Genes: (Bifidobacterium_animalis_subsp_animalis_YL2__.RAST.CDS.275 or Bifidobacterium_animalis_subsp_animalis_YL2__.RAST.CDS.277) and unknown genes

2. 3-dehydroquinate synthase, EC 4.2.3.4
   2-Dehydro-3-deoxy-D-arabino-heptonate 7-phosphate → 3-Dehydroquinate + hydrogenphosphate  (cytosol)
   Genes: Bifidobacterium_animalis_subsp_animalis_YL2__.RAST.CDS.1399

3. 3-dehydroquinate dehydratase, irreversible, EC 4.2.1.10
   3-Dehydroquinate → 3-Dehydroshikimate + Water  (cytosol)
   Genes: Bifidobacterium_animalis_subsp_animalis_YL2__.RAST.CDS.1400

4. shikimate dehydrogenase, EC 1.1.1.25
   3-Dehydroshikimate + proton + Nicotinamide adenine dinucleotide phosphate - reduced ⇌ Nicotinamide adenine dinucleotide phosphate + Shikimate  (cytosol)
   Genes: Bifidobacterium_animalis_subsp_animalis_YL2__.RAST.CDS.1474

5. shikimate kinase, EC 2.7.1.71
   ATP + Shikimate → ADP + proton + Shikimate 5-phosphate  (cytosol)
   Genes: Bifidobacterium_animalis_subsp_animalis_YL2__.RAST.CDS.1399

6. 3-phosphoshikimate 1-carboxyvinyltransferase, EC 2.5.1.19
   Phosphoenolpyruvate + Shikimate 5-phosphate ⇌ 5-O-(1-Carboxyvinyl)-3-phosphoshikimate + hydrogenphosphate  (cytosol)
   Genes: Bifidobacterium_animalis_subsp_animalis_YL2__.RAST.CDS.1363

7. chorismate synthase, EC 4.2.3.5
   5-O-(1-Carboxyvinyl)-3-phosphoshikimate → chorismate + hydrogenphosphate  (cytosol)
   Genes: Bifidobacterium_animalis_subsp_animalis_YL2__.RAST.CDS.1398

8. chorismate mutase, EC 5.4.99.5
   chorismate → Prephenate  (cytosol)

9. prephenate dehydratase, EC 4.2.1.51
   proton + Prephenate → Carbon dioxide + Water + keto-phenylpyruvate  (cytosol)
   Genes: Bifidobacterium_animalis_subsp_animalis_YL2__.RAST.CDS.1187

10. Phenylalanine Transaminase, EC 2.6.1.1, 2.6.1.42, 2.6.1.5, 2.6.1.57, 2.6.1.58, 2.6.1.9
   2-Oxoglutarate + L-phenylalanine ⇌ L-glutamate + keto-phenylpyruvate  (cytosol)
   Genes: Bifidobacterium_animalis_subsp_animalis_YL2__.RAST.CDS.1114 and unknown gene

Subsystem: Phenylalanine metabolism